Citrate cycle (TCA cycle) - Deinococcus aetherius
KEGG pathway dah00020
Organism: Deinococcus aetherius (Prokaryotes > Bacteria > Deinococcota > Deinococcus)
The steps and any description are KEGG's general ones. This genome's genes are matched to them by orthology.
Only part of this genome's gene assignments is listed here.
Class: Metabolism > Carbohydrate metabolism

Citrate cycle, second carbon oxidation, 2-oxoglutarate => oxaloacetate (module M00011, complete in this genome)
1. 2-Oxoglutarate + Enzyme N6-(lipoyl)lysine => [Dihydrolipoyllysine-residue succinyltransferase] S-succinyldihydrolipoyllysine. 2-Oxoglutarate + Thiamin diphosphate <=> 3-Carboxy-1-hydroxypropyl-ThPP + CO2 (R00621, EC 1.2.4.2). Catalysed by 2-oxoglutarate dehydrogenase E1 component: sucA (DAETH_30560). Then: 3-Carboxy-1-hydroxypropyl-ThPP + Enzyme N6-(lipoyl)lysine <=> [Dihydrolipoyllysine-residue succinyltransferase] S-succinyldihydrolipoyllysine + Thiamin diphosphate (R03316, EC 1.2.4.2). Catalysed by 2-oxoglutarate dehydrogenase E1 component: sucA. Alternatively: 2-Oxoglutarate + Enzyme N6-(lipoyl)lysine <=> [Dihydrolipoyllysine-residue succinyltransferase] S-succinyldihydrolipoyllysine + CO2 (R01700, EC 1.2.4.2). Catalysed by 2-oxoglutarate dehydrogenase E1 component: sucA.
2. [Dihydrolipoyllysine-residue succinyltransferase] S-succinyldihydrolipoyllysine <=> Succinyl-CoA + Enzyme N6-(dihydrolipoyl)lysine. Succinyl-CoA + Enzyme N6-(dihydrolipoyl)lysine <=> CoA + [Dihydrolipoyllysine-residue succinyltransferase] S-succinyldihydrolipoyllysine (R02570, EC 2.3.1.61). Catalysed by 2-oxoglutarate dehydrogenase E2 component (dihydrolipoamide succinyltransferase): DAETH_30570.
3. Enzyme N6-(dihydrolipoyl)lysine <=> Enzyme N6-(lipoyl)lysine. Enzyme N6-(dihydrolipoyl)lysine + NAD+ <=> Enzyme N6-(lipoyl)lysine + NADH + H+ (R07618, EC 1.8.1.4). Catalysed by dihydrolipoyl dehydrogenase: DAETH_01060, DAETH_03290.
4. Succinyl-CoA <=> Succinate. ATP + Succinate + CoA <=> ADP + Orthophosphate + Succinyl-CoA (R00405, EC 6.2.1.5). Catalysed by succinyl-CoA synthetase alpha subunit: DAETH_16090; succinyl-CoA synthetase beta subunit: sucC (DAETH_16100).
5. Succinate <=> Fumarate. Quinone + Succinate <=> Hydroquinone + Fumarate (R02164, EC 1.3.5.1). Catalysed by succinate dehydrogenase flavoprotein subunit: DAETH_19200; succinate dehydrogenase iron-sulfur subunit: sdhB (DAETH_19210).
6. Fumarate <=> (S)-Malate. (S)-Malate <=> Fumarate + H2O (R01082, EC 4.2.1.2). Catalysed by fumarate hydratase, class II: fumC (DAETH_32110).
7. (S)-Malate <=> Oxaloacetate. (S)-Malate + NAD+ <=> Oxaloacetate + NADH + H+ (R00342, EC 1.1.1.37). Catalysed by malate dehydrogenase: mdh (DAETH_05500).

Citrate cycle, first carbon oxidation, oxaloacetate => 2-oxoglutarate (module M00010, complete in this genome)
1. Oxaloacetate + Acetyl-CoA <=> Citrate. Citrate + CoA <=> Acetyl-CoA + H2O + Oxaloacetate (R00351, EC 2.3.3.1, 2.3.3.3, 2.3.3.5). Catalysed by citrate synthase: DAETH_04820, gltA (DAETH_20480); citrate (Re)-synthase: DAETH_04810.
2. Citrate <=> Isocitrate. Citrate <=> cis-Aconitate + H2O (R01325, EC 4.2.1.3). Catalysed by aconitate hydratase: acn (DAETH_09320). Then: Isocitrate <=> cis-Aconitate + H2O (R01900, EC 4.2.1.3). Catalysed by aconitate hydratase: acn. Alternatively: Citrate <=> Isocitrate (R01324, EC 4.2.1.3). Catalysed by aconitate hydratase: acn.
3. Isocitrate => 2-Oxoglutarate. Isocitrate + NADP+ <=> Oxalosuccinate + NADPH + H+ (R01899, EC 1.1.1.42). Catalysed by isocitrate dehydrogenase: DAETH_14670, leuB_2 (DAETH_26270). Then: Oxalosuccinate <=> 2-Oxoglutarate + CO2 (R00268, EC 1.1.1.42). Catalysed by isocitrate dehydrogenase: DAETH_14670, leuB_2. Alternatively: Isocitrate + NADP+ <=> 2-Oxoglutarate + CO2 + NADPH + H+ (R00267, EC 1.1.1.42). Catalysed by isocitrate dehydrogenase: DAETH_14670, leuB_2.

Pyruvate oxidation, pyruvate => acetyl-CoA (module M00307, complete in this genome)
1. Pyruvate + Thiamin diphosphate => 2-(alpha-Hydroxyethyl)thiamine diphosphate. Pyruvate + Thiamin diphosphate <=> 2-(alpha-Hydroxyethyl)thiamine diphosphate + CO2 (R00014, EC 1.2.4.1). Catalysed by pyruvate dehydrogenase E1 component subunit alpha: DAETH_20610; pyruvate dehydrogenase E1 component subunit beta: DAETH_20620; pyruvate dehydrogenase E1 component: DAETH_03540.
2. 2-(alpha-Hydroxyethyl)thiamine diphosphate + Enzyme N6-(lipoyl)lysine <=> [Dihydrolipoyllysine-residue acetyltransferase] S-acetyldihydrolipoyllysine + Thiamin diphosphate (R03270, EC 1.2.4.1). Catalysed by pyruvate dehydrogenase E1 component subunit alpha: DAETH_20610; pyruvate dehydrogenase E1 component subunit beta: DAETH_20620; pyruvate dehydrogenase E1 component: DAETH_03540.
3. [Dihydrolipoyllysine-residue acetyltransferase] S-acetyldihydrolipoyllysine <=> Acetyl-CoA + Enzyme N6-(dihydrolipoyl)lysine. Acetyl-CoA + Enzyme N6-(dihydrolipoyl)lysine <=> CoA + [Dihydrolipoyllysine-residue acetyltransferase] S-acetyldihydrolipoyllysine (R02569, EC 2.3.1.12). Catalysed by pyruvate dehydrogenase E2 component (dihydrolipoyllysine-residue acetyltransferase): DAETH_03550.
Alternative to steps 1-3: Pyruvate => Acetyl-CoA. Pyruvate + CoA + NAD+ <=> Acetyl-CoA + CO2 + NADH + H+ (R00209, EC 1.2.1.104). Catalysed by pyruvate dehydrogenase E1 component subunit alpha: DAETH_20610; pyruvate dehydrogenase E1 component subunit beta: DAETH_20620; pyruvate dehydrogenase E1 component: DAETH_03540; dihydrolipoyl dehydrogenase: DAETH_01060, DAETH_03290; pyruvate dehydrogenase E2 component (dihydrolipoyllysine-residue acetyltransferase): DAETH_03550.
4. Enzyme N6-(dihydrolipoyl)lysine <=> Enzyme N6-(lipoyl)lysine. Reaction R07618 (DAETH_01060, DAETH_03290), as in step 3 of module M00011.

Further reactions
Oxaloacetate => Phosphoenolpyruvate. ATP + Oxaloacetate <=> ADP + Phosphoenolpyruvate + CO2 (R00341, EC 4.1.1.49). Catalysed by phosphoenolpyruvate carboxykinase (ATP): pckA (DAETH_14120).

Modules complete in this genome
Citrate cycle, first carbon oxidation, oxaloacetate => 2-oxoglutarate (M00010)
Citrate cycle, second carbon oxidation, 2-oxoglutarate => oxaloacetate (M00011)
Gluconeogenesis, oxaloacetate => fructose-6P (M00003)
Pyruvate oxidation, pyruvate => acetyl-CoA (M00307)
